Organism: Streptococcus criceti HS-6. Proteins placed by automatic annotation (unreviewed entries).

Sub-pathway: AMP from IMP
Step 1 of 2: adenylosuccinate synthase (EC 6.3.4.4). Genes: purA (STRCR_0145, G5JNA8)
  IMP + L-aspartate + GTP = N(6)-(1,2-dicarboxyethyl)-AMP + GDP + phosphate + 2 H(+) [RHEA:15753]
Step 2 of 2: adenylosuccinate lyase (EC 4.3.2.2). Genes: STRCR_0487 (G5JQ40)
  N(6)-(1,2-dicarboxyethyl)-AMP = fumarate + AMP [RHEA:16853]
  (2S)-2-[5-amino-1-(5-phospho-beta-D-ribosyl)imidazole-4-carboxamido]succinate = 5-amino-1-(5-phospho-beta-D-ribosyl)imidazole-4-carboxamide + fumarate [RHEA:23920]

Pathway: AMP biosynthesis via de novo pathway (purine metabolism) in Streptococcus criceti HS-6.
